MapMan bin: Vesicle trafficking > endocytic trafficking > ESCRT-mediated sorting > ESCRT-II complex > component VPS22
Species: Oryza sativa Japonica Group
Database: MapMan bin assignment (MapMan store resource 541)
Identifier: 22.3.1.2.1
Parent bin: Vesicle trafficking > endocytic trafficking > ESCRT-mediated sorting > ESCRT-II complex

Genes assigned to this bin (2):
- LOC107276137 (vacuolar protein sorting-associated protein 22 homolog 1)
- LOC9269587 (vacuolar protein sorting-associated protein 22 homolog 1)
